ARHGAP45
Organism: Homo sapiens
Evidence: text mining, prediction, high-throughput screens or automatic expansion of pathway diagrams; not curated as such by hand
Identifier: Q92619
Protein name: Rho GTPase-activating protein 45

Text-mined or predicted regulation:
Transcription factors without a cited paper, each regulates transcription of ARHGAP45: BCL6, BHLHE22, FLI1, FOXP2, HMGN3, KDM5B, KLF13, MAF, MBD2, NEUROD1, NRF1, RARA, SNAI2, SP4, SREBF2, TCF3, THAP1, USF2, ZEB1, ZKSCAN1, ZNF740, ZNF92 [ReMap, DoRothEA confidence D]; BHLHE40 [ENCODE-distal, ReMap, DoRothEA confidence D]; CEBPA, SPI1 [ARACNe-GTEx, PAZAR, DoRothEA confidence D]; CEBPB, EP300, FOSL2, HDAC2, HNF4A, HNF4G, MYC, SMARCC1, SP1, TFAP2C [ENCODE-distal]; E2F4, ESR1, ETS1, TAL1 [PAZAR, DoRothEA confidence D]; EGR1 [PAZAR, ReMap, DoRothEA confidence B]; ETV4 [HOCOMOCO, ReMap, DoRothEA confidence C]; KLF1, MXI1 [JASPAR, ReMap, DoRothEA confidence C]; PAX5 [ARACNe-GTEx, ReMap, DoRothEA confidence C]; VDR [HOCOMOCO, PAZAR, DoRothEA confidence C]; ZBTB7A [ENCODE-proximal, HOCOMOCO, ReMap, DoRothEA confidence C]

Intercellular roles and location: ecm, extracellular, intracellular, intracellular intercellular related